Alanine and aspartate metabolism in Bacillus pseudomycoides Rock1 4
Subsystem of AGORA2 Bacillus pseudomycoides Rock1 4, a genome-scale metabolic model of Bacillus pseudomycoides Rock1 4, version 2.01. It holds 11 reactions and 30 genes.

1. L-alanine dehydrogenase (ALAD_L), EC 1.4.1.1
   L-alanine + H2O + NAD+ → H+ + NADH + Ammonium + Pyruvate  (cytosol)
   Genes: 526998.3.2662.peg or 526998.3.4244.peg or 526998.3.4439.peg

2. Alanine Racemase (ALAR), EC 5.1.1.1
   L-alanine ⇌ D-alanine  (cytosol)
   Genes: 526998.3.479.peg or 526998.3.2548.peg

3. D-alanine--D-alanine ligase (EC 6.3.2.4) (ALAALA)
   2 D-alanine + ATP → ADP + D-Alanyl-D-alanine + H+ + phosphate  (cytosol)

4. D-Amino acid dehydrogenase (DAAD), EC 1.4.99.1
   D-alanine + FAD + H2O → FADH2 + Ammonium + Pyruvate  (cytosol)
   Genes: Bacillus_pseudomycoides_Rock1_4__.RAST.CDS.2245 or Bacillus_pseudomycoides_Rock1_4__.RAST.CDS.2244

5. Argininosuccinate Lyase (ARGSL), EC 4.3.2.1
   N(omega)-(L-Arginino)succinate ⇌ L-arginine + Fumarate  (cytosol)
   Genes: 526998.3.1439_26.peg or 526998.3.2654_26.peg or 526998.3.3693_25.peg

6. Argininosuccinate Synthase (ARGSS), EC 6.3.4.5
   L-aspartate + ATP + L-citrulline → AMP + N(omega)-(L-Arginino)succinate + H+ + Diphosphate  (cytosol)
   Genes: 526998.3.2653_23.peg

7. Asparagine Synthase (Glutamine-Hydrolysing) (ASNS1), EC 6.3.5.4
   L-aspartate + ATP + L-glutamine + H2O → AMP + L-asparagine + L-glutamate + H+ + Diphosphate  (cytosol)
   Genes: 526998.3.255_11.peg or 526998.3.3238_11.peg or 526998.3.5375_14.peg or 526998.3.587_12.peg

8. L-Asparagine Amidohydrolase / Cyanoamino Acid Metabolism / Nitrogen Metabolism Ec:3.5.1.1 Ec:3.5.1.38 (r0127)
   L-asparagine + H2O → L-aspartate + Ammonium  (cytosol)
   Genes: 526998.3.5939_15.peg

9. asparagine synthetase (ASNS2), EC 6.3.1.1
   L-aspartate + ATP + Ammonium → AMP + L-asparagine + H+ + Diphosphate  (cytosol)
   Genes: 526998.3.216.peg

10. L-aspartase (ASPT), EC 4.3.1.1
   L-aspartate → Fumarate + Ammonium  (cytosol)
   Genes: Bacillus_pseudomycoides_Rock1_4__.RAST.CDS.1599 or Bacillus_pseudomycoides_Rock1_4__.RAST.CDS.561

11. Aspartate Transaminase (ASPTA), EC 2.6.1.1
   2-Oxoglutarate + L-aspartate ⇌ L-glutamate + Oxaloacetate  (cytosol)
   Genes: 526998.3.1060.peg or 526998.3.1341.peg or 526998.3.1640.peg or 526998.3.235.peg or 526998.3.2961.peg or 526998.3.375.peg or 526998.3.3854.peg or 526998.3.51.peg or 526998.3.856.peg or 526998.3.865.peg or 526998.3.910.peg